Pathway: Ethylbenzene degradation - Azoarcus olearius BH72
KEGG pathway azo00642
Organism: Azoarcus olearius BH72 (Prokaryotes > Bacteria > Betaproteobacteria > Azoarcus)
The steps and any description are KEGG's general ones. This genome's genes are matched to them by orthology.
Class: Metabolism > Xenobiotics biodegradation and metabolism

## Reactions
- Ethylbenzene => Styrene. Ethylbenzene <=> Styrene + 2 H+ (R05424, EC 1.14.12.12). Catalysed by naphthalene 1,2-dioxygenase ferredoxin component: nagAb (azo2514); naphthalene 1,2-dioxygenase ferredoxin reductase component: nagAa (azo2517).
- Ethylbenzene => (S)-1-Phenylethanol. Ethylbenzene + Oxygen + NADH + H+ <=> (S)-1-Phenylethanol + NAD+ + H2O (R05425, EC 1.14.12.12). Catalysed by naphthalene 1,2-dioxygenase ferredoxin component: nagAb; naphthalene 1,2-dioxygenase ferredoxin reductase component: nagAa.
- Acetophenone => 2-Hydroxyacetophenone. 2 Acetophenone + Oxygen <=> 2 2-Hydroxyacetophenone (R05427, EC 1.14.12.12). Catalysed by naphthalene 1,2-dioxygenase ferredoxin component: nagAb; naphthalene 1,2-dioxygenase ferredoxin reductase component: nagAa.
- Benzoylacetyl-CoA => Acetyl-CoA + Benzoyl-CoA. Benzoylacetyl-CoA + CoA <=> Benzoyl-CoA + Acetyl-CoA (R05506, EC 2.3.1.16). Catalysed by acetyl-CoA acyltransferase: fadA2 (azo0469).
- (S)-1-Phenylethanol => Acetophenone. (S)-1-Phenylethanol + Oxygen + NADH + H+ <=> Acetophenone + NAD+ + 2 H2O (R05426, EC 1.14.12.12). Catalysed by naphthalene 1,2-dioxygenase ferredoxin component: nagAb; naphthalene 1,2-dioxygenase ferredoxin reductase component: nagAa.
